A KEGG organism pathway
Organism: Bucephala clangula (common goldeneye) (Eukaryotes > Animals > Birds > Anseriformes)
Derived from the reference map by orthology, which does not show that the pathway is active here.
Only part of this genome's gene assignments is listed here.

Interactions and regulation (reference wiring, genes placed by orthology)
  CUBN binds AMN.
  Cyanocobalamin/Methylcobalamin/Cobamide coenzyme binds CUBN.

Genes
  BTD (308443625): biotinidase [K01435; EC 3.5.1.12]
  LOC308449877 (308449877): ATP-binding cassette, subfamily C (CFTR/MRP), member 1 [K05665; EC 7.6.2.3]
  ABCD4 (308444238): ATP-binding cassette, subfamily D (ALD), member 4 [K05678; EC 7.6.2.8]
  LOC308452138 (308452138): apolipoprotein A-IV [K08760]
  SCARB1 (308450398): scavenger receptor class B, member 1 [K13885]
  SLC5A6 (308456993): solute carrier family 5 (sodium-dependent multivitamin transporter), member 6 [K14386]
  APOB (308457050): apolipoprotein B [K14462]
  LOC308449035 (308449035): glutamate carboxypeptidase II (folate hydrolase 1) [K14592; EC 3.4.17.21]
  CUBN (308443679): cubilin [K14616]
  SLC52A3 (308450036): riboflavin transporter 2 [K14620]
  PLB1 (308440584): phospholipase B1, membrane-associated [K14621; EC 3.1.1.4, 3.1.1.5]
  AMN (308445140): protein amnionless [K18259]

Name of this pathway: Vitamin digestion and absorption - Bucephala clangula (common goldeneye)
KEGG pathway bcla04977
Class: Organismal Systems > Digestive system
